parathyroid hormone signaling pathway
Rattus rattus, Rat Genome Database Pathway Ontology annotations

Parathyroid hormone (PTH) signaling is important for calcium and phosphate homeostasis in bone and kidney. It acts to increase the concentration of calcium in the blood, has both anabolic and catabolic effects in the bone and regulates calcium and phosphate reabsorption in the kidney. It also plays important roles in vitamin D metabolism.

Identifier: PW:0001135
Parent terms: is a parathyroid hormone family signaling pathway; part of calcium homeostasis pathway; part of phosphate homeostasis pathway
Evidence codes: ISO sequence orthology

Genes annotated directly (8):
- Nherf2 (NHERF family PDZ scaffold protein 2): ISO PMID:21777186
- Grk2 (G protein-coupled receptor kinase 2): ISO PMID:19395963
- Arrb1 (arrestin beta 1): ISO PMID:20703892
- Pth1r (parathyroid hormone 1 receptor): ISO PMID:19395963; ISO PMID:9054374
- Pth (parathyroid hormone): ISO PMID:19395963; ISO PMID:9054374
- Arrb2 (arrestin beta 2): ISO PMID:20703892
- Nherf1 (NHERF family PDZ scaffold protein 1): ISO PMID:21777186
- Ezr (ezrin): ISO PMID:21777186
